Carnitine biosynthesis in Eudyptes chrysocome

Class: Amine and polyamine biosynthesis. Proteins placed by automatic annotation (unreviewed entries).

Member: trimethyllysine dioxygenase (EC 1.14.11.8). Genes: TMLHE (FQV12_0008490, A0A8J4NZJ1)
  N(6),N(6),N(6)-trimethyl-L-lysine + 2-oxoglutarate + O2 = (3S)-3-hydroxy-N(6),N(6),N(6)-trimethyl-L-lysine + succinate + CO2 [RHEA:14181]
Member: gamma-butyrobetaine dioxygenase (EC 1.14.11.1). Genes: Bbox1 (FQV12_0003826, A0A8J4KFU9)
  4-(trimethylamino)butanoate + 2-oxoglutarate + O2 = carnitine + succinate + CO2 [RHEA:24028]
